L-leucine biosynthesis in Hanseniaspora opuntiae

Class: Amino-acid biosynthesis. Proteins placed by automatic annotation (unreviewed entries).

Sub-pathway: L-leucine from 3-methyl-2-oxobutanoate
Step 2 of 4: 3-isopropylmalate dehydratase (EC 4.2.1.33). Genes: AWRI3578_g3948 (A0A1E5R2S3)
  (2R,3S)-3-isopropylmalate = (2S)-2-isopropylmalate [RHEA:32287]
Step 3 of 4: 3-isopropylmalate dehydrogenase (EC 1.1.1.85). Genes: AWRI3578_g1233 (A0A1E5RSQ6)
  (2R,3S)-3-isopropylmalate + NAD(+) = 4-methyl-2-oxopentanoate + CO2 + NADH [RHEA:32271]
